Organism: Roseinatronobacter thiooxidans. Proteins placed by automatic annotation (unreviewed entries).

Sub-pathway: L-tryptophan from chorismate
Step 1 of 5: anthranilate synthase (EC 4.1.3.27). Genes: trpE (LY56_00021, A0A2W7QHE0)
  chorismate + L-glutamine = anthranilate + pyruvate + L-glutamate + H(+) [RHEA:21732]
Step 2 of 5: anthranilate phosphoribosyltransferase (EC 2.4.2.18). Genes: trpD (LY56_02249, A0A2W7QCZ7)
  N-(5-phospho-beta-D-ribosyl)anthranilate + diphosphate = 5-phospho-alpha-D-ribose 1-diphosphate + anthranilate [RHEA:11768]
Step 3 of 5: phosphoribosylanthranilate isomerase (EC 5.3.1.24). Genes: trpF (LY56_00039, A0A2W7SBD4)
  N-(5-phospho-beta-D-ribosyl)anthranilate = 1-(2-carboxyphenylamino)-1-deoxy-D-ribulose 5-phosphate [RHEA:21540]
Step 4 of 5: indole-3-glycerol-phosphate synthase (EC 4.1.1.48). Genes: trpC (LY56_02250, A0A2W7Q0C1)
  1-(2-carboxyphenylamino)-1-deoxy-D-ribulose 5-phosphate + H(+) = (1S,2R)-1-C-(indol-3-yl)glycerol 3-phosphate + CO2 + H2O [RHEA:23476]
Step 5 of 5: tryptophan synthase (EC 4.2.1.20). Genes: trpB (LY56_00121, A0A2W7QI53), trpA (LY56_02154, A0A2W7QUR9)
  (1S,2R)-1-C-(indol-3-yl)glycerol 3-phosphate + L-serine = D-glyceraldehyde 3-phosphate + L-tryptophan + H2O [RHEA:10532]

Pathway: L-tryptophan biosynthesis (amino-acid biosynthesis) in Roseinatronobacter thiooxidans.
